Organism: Callithrix jacchus. Proteins placed by automatic annotation (unreviewed entries).

Sub-pathway: dopamine from L-tyrosine
Step 1 of 2: tyrosine 3-monooxygenase (EC 1.14.16.2). Genes: TH (F7HRK4)
  (6R)-L-erythro-5,6,7,8-tetrahydrobiopterin + L-tyrosine + O2 = (4aS,6R)-4a-hydroxy-L-erythro-5,6,7,8-tetrahydrobiopterin + L-dopa [RHEA:18201]

Not placed at a step:
Other members. Genes: TH (F6YB31)

Pathway: dopamine biosynthesis (catecholamine biosynthesis) in Callithrix jacchus.
